A KEGG organism pathway
Organism: Marinobacter nanhaiticus (Prokaryotes > Bacteria > other Gammaproteobacteria > Marinobacter)
Derived from the reference map by orthology, which does not show that the pathway is active here.
Only part of this genome's gene assignments is listed here.

Genes:
  rplA (RE428_08600): large subunit ribosomal protein L1 [K02863]
  rplJ (RE428_08610): large subunit ribosomal protein L10 [K02864]
  rplK (RE428_08590): large subunit ribosomal protein L11 [K02867]
  rplM (RE428_37160): 50S ribosomal protein L13 [K02871]
  rplN (RE428_08800): large subunit ribosomal protein L14 [K02874]
  rplO (RE428_08890): large subunit ribosomal protein L15 [K02876]
  rplP (RE428_08770): large subunit ribosomal protein L16 [K02878]
  rplQ (RE428_08950): large subunit ribosomal protein L17 [K02879]
  rplR (RE428_08860): large subunit ribosomal protein L18 [K02881]
  rplB (RE428_08730): large subunit ribosomal protein L2 [K02886]
  rplT (RE428_31290): large subunit ribosomal protein L20 [K02887]
  rplU (RE428_09880): large subunit ribosomal protein L21 [K02888]
  rplV (RE428_08750): large subunit ribosomal protein L22 [K02890]
  rplW (RE428_08720): large subunit ribosomal protein L23 [K02892]
  rplX (RE428_08810): large subunit ribosomal protein L24 [K02895]
  rpmA (RE428_09890): large subunit ribosomal protein L27 [K02899]
  rpmB (RE428_45040): large subunit ribosomal protein L28 [K02902]
  rpmC (RE428_08780): large subunit ribosomal protein L29 [K02904]
  rplC (RE428_08700): large subunit ribosomal protein L3 [K02906]
  rpmD (RE428_08880): large subunit ribosomal protein L30 [K02907]
  rpmE (RE428_09580): large subunit ribosomal protein L31 [K02909]
  rpmF (RE428_19970): large subunit ribosomal protein L32 [K02911]
  rpmG (RE428_45050): large subunit ribosomal protein L33 [K02913]
  rpmI (RE428_31300): large subunit ribosomal protein L35 [K02916]
  rplE (RE428_08820): large subunit ribosomal protein L5 [K02931]
  rplL (RE428_08620): large subunit ribosomal protein L7/L12 [K02935]
  rplI (RE428_36280): large subunit ribosomal protein L9 [K02939]
  rpsA (RE428_28220): small subunit ribosomal protein S1 [K02945]
  rpsK (RE428_08920): small subunit ribosomal protein S11 [K02948]
  rpsL (RE428_08650): small subunit ribosomal protein S12 [K02950]
  rpsM (RE428_08910): small subunit ribosomal protein S13 [K02952]
  rpsN (RE428_08830): small subunit ribosomal protein S14 [K02954]
  rpsO (RE428_40170): small subunit ribosomal protein S15 [K02956]
  rpsP (RE428_35240): small subunit ribosomal protein S16 [K02959]
  rpsQ (RE428_08790): small subunit ribosomal protein S17 [K02961]
  rpsR (RE428_36300): small subunit ribosomal protein S18 [K02963]
  rpsS (RE428_08740): small subunit ribosomal protein S19 [K02965]
  rpsB (RE428_18210): small subunit ribosomal protein S2 [K02967]
  rpsT (RE428_09920): small subunit ribosomal protein S20 [K02968]
  rpsU (RE428_08070): small subunit ribosomal protein S21 [K02970]
  rpsC (RE428_08760): small subunit ribosomal protein S3 [K02982]
  rpsD (RE428_08930): small subunit ribosomal protein S4 [K02986]
  rpsE (RE428_08870): small subunit ribosomal protein S5 [K02988]
  rpsF (RE428_36310): small subunit ribosomal protein S6 [K02990]
  rpsG (RE428_08660): small subunit ribosomal protein S7 [K02992]
  rpsH (RE428_08840): small subunit ribosomal protein S8 [K02994]
  rpsI (RE428_37150): small subunit ribosomal protein S9 [K02996]

The pathway described above: Ribosome - Marinobacter nanhaiticus
KEGG pathway mnk03010
Class: Genetic Information Processing > Translation
